One subsystem of Gut microbiome atlas model msp_0957, a genome-scale metabolic model of unclassified Ruminococcaceae (metagenomic species pangenome msp_0957): 5 reactions.
The model file names no subsystems; reactions are grouped by the subsystem or pathway that their identifiers have in BiGG, VMH, KEGG or MetaCyc, so a group may be only a fragment of its pathway.

1. L-Arabinono-1,4-lactone lactonohydrolase, EC 3.1.1.15
   H2O + L-Arabinono-1,4-lactone -> H+ + L-Arabinonate  (cytosol)

2. L-Gulono-1,4-lactone lactonohydrolase, EC 3.1.1.17, 3.1.1.25
   H2O + L-Gulonolactone -> H+ + Gulonate  (cytosol)

3. L-Dehydroascorbate lactonohydrolase, EC 3.1.1.17
   H2O + Dehydroascorbate -> H+ + 2,3-Dioxo-L-gulonate  (cytosol)

4. rxn07489, EC 3.1.3.-
   H2O + L-Galactose 1-phosphate -> Phosphate + H+ + L-Galactose  (cytosol)

5. L-ascorbate 6-phosphate lactonase, EC 3.1.1.-
   H2O + L-Ascorbate 6-phosphate -> 3-keto-L-gulonate-6-phosphate  (cytosol)

Subsystem: Ascorbate and aldarate metabolism